Lysine degradation - Colletes gigas
KEGG pathway cgig00310
Organism: Colletes gigas (Eukaryotes > Animals > Insects > Hymenoptera)
Genes are placed on KEGG's reference pathway by orthology. The organism may not use every step.
Class: Metabolism > Amino acid metabolism

[Lysine degradation, lysine => saccharopine => acetoacetyl-CoA (module M00032, partly present)]
1) L-Lysine => N6-(L-1,3-Dicarboxypropyl)-L-lysine. Reaction R00716. No gene is listed for this step.
2) N6-(L-1,3-Dicarboxypropyl)-L-lysine <=> L-2-Aminoadipate 6-semialdehyde. Reaction R02313. No gene is listed for this step.
3) L-2-Aminoadipate 6-semialdehyde => L-2-Aminoadipate. L-2-Aminoadipate 6-semialdehyde + NAD+ + H2O <=> L-2-Aminoadipate + NADH + H+ (R03102, EC 1.2.1.31). Catalysed by aldehyde dehydrogenase family 7 member A1: Aldh7A1 (122402952). Alternatively: L-2-Aminoadipate 6-semialdehyde + NADP+ + H2O <=> L-2-Aminoadipate + NADPH + H+ (R03103, EC 1.2.1.31). Catalysed by aldehyde dehydrogenase family 7 member A1: Aldh7A1.
4) L-2-Aminoadipate <=> 2-Oxoadipate. L-2-Aminoadipate + 2-Oxoglutarate <=> 2-Oxoadipate + L-Glutamate (R01939, EC 2.6.1.39). Catalysed by kynurenine/2-aminoadipate aminotransferase: 122398672, 122405319, 122405320.
5) 2-Oxoadipate + Enzyme N6-(lipoyl)lysine => [Dihydrolipoyllysine-residue succinyltransferase] S-glutaryldihydrolipoyllysine. 2-Oxoadipate + Enzyme N6-(lipoyl)lysine <=> [Dihydrolipoyllysine-residue succinyltransferase] S-glutaryldihydrolipoyllysine + CO2 (R01940, EC 1.2.4.-). Catalysed by 2-oxoadipate dehydrogenase E1 component: 122401568. Alternatively: 2-Oxoadipate + Thiamin diphosphate <=> 4-Carboxy-1-hydroxybutyryl-ThPP + CO2 (R13166, EC 1.2.4.-). Catalysed by 2-oxoadipate dehydrogenase E1 component: 122401568. Then: 4-Carboxy-1-hydroxybutyryl-ThPP + Enzyme N6-(lipoyl)lysine <=> [Dihydrolipoyllysine-residue succinyltransferase] S-glutaryldihydrolipoyllysine + Thiamin diphosphate (R13167, EC 1.2.4.-). Catalysed by 2-oxoadipate dehydrogenase E1 component: 122401568.
6) [Dihydrolipoyllysine-residue succinyltransferase] S-glutaryldihydrolipoyllysine => Glutaryl-CoA. Glutaryl-CoA + Enzyme N6-(dihydrolipoyl)lysine <=> CoA + [Dihydrolipoyllysine-residue succinyltransferase] S-glutaryldihydrolipoyllysine (R02571, EC 2.3.1.61). Catalysed by 2-oxoglutarate dehydrogenase E2 component (dihydrolipoamide succinyltransferase): 122399197.
* Alternative to steps 5-6: 2-Oxoadipate => Glutaryl-CoA. 2-Oxoadipate + CoA + NAD+ <=> Glutaryl-CoA + CO2 + NADH + H+ (R01933, EC 1.2.1.-). Catalysed by dihydrolipoyl dehydrogenase: 122395990; 2-oxoglutarate dehydrogenase E2 component (dihydrolipoamide succinyltransferase): 122399197; 2-oxoadipate dehydrogenase E1 component: 122401568.
7) New starting compound: Enzyme N6-(dihydrolipoyl)lysine => Enzyme N6-(lipoyl)lysine. Enzyme N6-(dihydrolipoyl)lysine + NAD+ <=> Enzyme N6-(lipoyl)lysine + NADH + H+ (R07618, EC 1.8.1.4). Catalysed by dihydrolipoyl dehydrogenase: 122395990.
8) From the product of step 6: Glutaryl-CoA => Crotonoyl-CoA. Glutaryl-CoA + Electron-transferring flavoprotein <=> Crotonoyl-CoA + Reduced electron-transferring flavoprotein + CO2 (R02488, EC 1.3.8.6). Catalysed by glutaryl-CoA dehydrogenase: 122404639.
9) Crotonoyl-CoA => (S)-3-Hydroxybutanoyl-CoA. (S)-3-Hydroxybutanoyl-CoA <=> Crotonoyl-CoA + H2O (R03026, EC 4.2.1.17). Catalysed by enoyl-CoA hydratase: Echs1 (122402515); enoyl-CoA hydratase / long-chain 3-hydroxyacyl-CoA dehydrogenase: Mtpalpha (122404552).
10) (S)-3-Hydroxybutanoyl-CoA <=> Acetoacetyl-CoA. Reaction R01975. No gene is listed for this step.

[Further reactions]
* Acetoacetyl-CoA => Acetyl-CoA. 2 Acetyl-CoA <=> CoA + Acetoacetyl-CoA (R00238, EC 2.3.1.9). Catalysed by acetyl-CoA C-acetyltransferase: Acat2 (122397951), Acat1 (122399859).
* Protein lysine => Procollagen 5-hydroxy-L-lysine. Protein lysine + 2-Oxoglutarate + Oxygen <=> Procollagen 5-hydroxy-L-lysine + Succinate + CO2 (R03376, EC 1.14.11.4). Catalysed by procollagen-lysine,2-oxoglutarate 5-dioxygenase, invertebrate: Plod (122401751).
* Procollagen 5-hydroxy-L-lysine => 5-(D-Galactosyloxy)-L-lysine-procollagen. UDP-alpha-D-galactose + Procollagen 5-hydroxy-L-lysine <=> UDP + 5-(D-Galactosyloxy)-L-lysine-procollagen (R03380, EC 2.4.1.50). Catalysed by collagen beta-1,O-galactosyltransferase: 122395132.
* L-Hydroxylysine => 5-Phosphooxy-L-lysine. GTP + L-Hydroxylysine <=> GDP + 5-Phosphooxy-L-lysine (R03378, EC 2.7.1.81). Catalysed by hydroxylysine kinase: 122399601.
* Protein lysine => Protein N6-methyl-L-lysine. Protein lysine + S-Adenosyl-L-methionine <=> Protein N6-methyl-L-lysine + S-Adenosyl-L-homocysteine (R03875, EC 2.1.1.354, 2.1.1.355, 2.1.1.356, 2.1.1.357, 2.1.1.359, 2.1.1.360, 2.1.1.361, 2.1.1.367, 2.1.1.60). Catalysed by [histone H3]-lysine9 N-methyltransferase (ecotropic virus integration site 1 protein): 122398234; [histone H3]-lysine4 N-trimethyltransferase ASH1L: ash1 (122402072); [histone H3]-lysine4 N-trimethyltransferase MLL1: trx (122402607); [histone H3]-lysine4 N-trimethyltransferase MLL3: 122394740; [histone H3]-lysine4 N-trimethyltransferase MLL5: upSET (122402396); [histone H3]-lysine9 N-trimethyltransferase SUV39H: Su(var)3-9 (122395621); [histone H3]-lysine9 N-trimethyltransferase EHMT: G9a (122398129); [histone H3]-lysine4 N-trimethyltransferase SETD1: Set1 (122396201); [histone H3]-lysine36 N-trimethyltransferase: Set2 (122402982); [histone H3]-lysine36 N-dimethyltransferase NSD2: NSD (122402617); [histone H3]-lysine4/36 N-trimethyltransferase SMYD: Smyd3 (122398303); [histone H3]-lysine79 N-trimethyltransferase: gpp (122398821); [histone H4]-lysine20 N-methyltransferase SETD8: Set8 (122396133); [histone H3]-lysine27 N-trimethyltransferase EZH2: E(z) (122404142); [histone H3]-lysine36 N-dimethyltransferase SETMAR: 122400229, 122400568, 122401791, 122402146, 122403457, 122404085; calmodulin-lysine N-methyltransferase: 122395795.
* Protein N6-methyl-L-lysine => Protein N6,N6-dimethyl-L-lysine. S-Adenosyl-L-methionine + Protein N6-methyl-L-lysine <=> S-Adenosyl-L-homocysteine + Protein N6,N6-dimethyl-L-lysine (R04866, EC 2.1.1.354, 2.1.1.355, 2.1.1.356, 2.1.1.357, 2.1.1.359, 2.1.1.360, 2.1.1.362, 2.1.1.60). Catalysed by [histone H3]-lysine4 N-trimethyltransferase ASH1L: ash1; [histone H3]-lysine4 N-trimethyltransferase MLL1: trx; [histone H3]-lysine4 N-trimethyltransferase MLL3: 122394740; [histone H3]-lysine4 N-trimethyltransferase MLL5: upSET; [histone H3]-lysine9 N-trimethyltransferase SUV39H: Su(var)3-9; [histone H3]-lysine9 N-trimethyltransferase EHMT: G9a; [histone H3]-lysine4 N-trimethyltransferase SETD1: Set1; [histone H3]-lysine36 N-trimethyltransferase: Set2; [histone H3]-lysine36 N-dimethyltransferase NSD2: NSD; [histone H3]-lysine4/36 N-trimethyltransferase SMYD: Smyd3; [histone H3]-lysine79 N-trimethyltransferase: gpp; [histone H4]-N-methyl-L-lysine20 N-methyltransferase: Hmt4-20 (122397843); [histone H3]-lysine27 N-trimethyltransferase EZH2: E(z); [histone H3]-lysine36 N-dimethyltransferase SETMAR: 122400229, 122400568, 122401791, 122402146, 122403457, 122404085; calmodulin-lysine N-methyltransferase: 122395795.
* Protein N6,N6-dimethyl-L-lysine => Protein N6,N6,N6-trimethyl-L-lysine. S-Adenosyl-L-methionine + Protein N6,N6-dimethyl-L-lysine <=> S-Adenosyl-L-homocysteine + Protein N6,N6,N6-trimethyl-L-lysine (R04867, EC 2.1.1.354, 2.1.1.355, 2.1.1.356, 2.1.1.359, 2.1.1.360, 2.1.1.366, 2.1.1.60). Catalysed by [histone H3]-lysine4 N-trimethyltransferase ASH1L: ash1; [histone H3]-lysine4 N-trimethyltransferase MLL1: trx; [histone H3]-lysine4 N-trimethyltransferase MLL3: 122394740; [histone H3]-lysine4 N-trimethyltransferase MLL5: upSET; [histone H3]-lysine9 N-trimethyltransferase SUV39H: Su(var)3-9; [histone H3]-lysine9 N-trimethyltransferase EHMT: G9a; [histone H3]-N6,N6-dimethyl-lysine9 N-methyltransferase: egg (122395723); [histone H3]-lysine4 N-trimethyltransferase SETD1: Set1; [histone H3]-lysine36 N-trimethyltransferase: Set2; [histone H3]-lysine36 N-dimethyltransferase NSD2: NSD; [histone H3]-lysine4/36 N-trimethyltransferase SMYD: Smyd3; [histone H3]-lysine79 N-trimethyltransferase: gpp; [histone H3]-lysine27 N-trimethyltransferase EZH2: E(z); calmodulin-lysine N-methyltransferase: 122395795.
* 4-Trimethylammoniobutanal => 4-Trimethylammoniobutanoate. 4-Trimethylammoniobutanal + NAD+ + H2O <=> 4-Trimethylammoniobutanoate + NADH + H+ (R03283, EC 1.2.1.3). Catalysed by aldehyde dehydrogenase (NAD+): 122395531, Aldh (122396208); aldehyde dehydrogenase family 7 member A1: Aldh7A1.
